Tetrahydrofolate biosynthesis in Peptacetobacter hiranonis DSM 13275

Class: Cofactor biosynthesis. Proteins placed by automatic annotation (unreviewed entries).

Sub-pathway: 2-amino-4-hydroxy-6-hydroxymethyl-7,8-dihydropteridine diphosphate from 7,8-dihydroneopterin triphosphate
Step 3 of 4: dihydroneopterin aldolase (EC 4.1.2.25). Genes: folB (CLOHIR_00227, B6FWH8)
  7,8-dihydroneopterin = 6-hydroxymethyl-7,8-dihydropterin + glycolaldehyde [RHEA:10540]
Step 4 of 4: 2-amino-4-hydroxy-6-hydroxymethyldihydropteridine diphosphokinase (EC 2.7.6.3). Genes: folK (CLOHIR_00228, B6FWH9)
  6-hydroxymethyl-7,8-dihydropterin + ATP = (7,8-dihydropterin-6-yl)methyl diphosphate + AMP + H(+) [RHEA:11412]

Sub-pathway: 7,8-dihydrofolate from 2-amino-4-hydroxy-6-hydroxymethyl-7,8-dihydropteridine diphosphate and 4-aminobenzoate
Step 1 of 2: dihydropteroate synthase (EC 2.5.1.15). Genes: folP (CLOHIR_00226, B6FWH7)
  (7,8-dihydropterin-6-yl)methyl diphosphate + 4-aminobenzoate = 7,8-dihydropteroate + diphosphate [RHEA:19949]
